Phosphatidylcholine biosynthesis in Leptocoma aspasia

Class: Phospholipid metabolism. Proteins placed by automatic annotation (unreviewed entries).

Sub-pathway: phosphatidylcholine from phosphocholine
Step 1 of 2: choline-phosphate cytidylyltransferase (EC 2.7.7.15). Genes: Pcyt1b (LEPASP_R09544, A0A7L0V0S1), Pcyt1a (LEPASP_R14224, A0A7L0VMU0)
  phosphocholine + CTP + H(+) = CDP-choline + diphosphate [RHEA:18997]

Not placed at a step:
Member. Genes: Pemt (LEPASP_R04625, A0A7L0VGR9)
  1,2-di-(9Z-octadecenoyl)-sn-glycero-3-phospho-N-methylethanolamine + S-adenosyl-L-methionine = 1,2-di-(9Z-octadecenoyl)-sn-glycero-3-phospho-N,N-dimethylethanolamine + S-adenosyl-L-homocysteine + H(+) [RHEA:46112]
  1-hexadecanoyl-2-(4Z,7Z,10Z,13Z,16Z,19Z-docosahexaenoyl)-sn-glycero-3-phosphoethanolamine + S-adenosyl-L-methionine = 1-hexadecanoyl-2-(4Z,7Z,10Z,13Z,16Z,19Z-docosahexaenoyl)-sn-glycero-3-phospho-N-methylethanolamine + S-adenosyl-L-homocysteine + H(+) [RHEA:70763]
  1,2-di-(9Z,12Z-octadecadienoyl)-sn-glycero-3-phospho-N-methylethanolamine + S-adenosyl-L-methionine = 1,2-di-(9Z,12Z-octadecadienoyl)-sn-glycero-3-phospho-N,N-dimethylethanolamine + S-adenosyl-L-homocysteine + H(+) [RHEA:70743]
  1-hexadecanoyl-2-(4Z,7Z,10Z,13Z,16Z,19Z-docosahexaenoyl)-sn-glycero-3-phospho-N-methylethanolamine + S-adenosyl-L-methionine = 1-hexadecanoyl-2-(4Z,7Z,10Z,13Z,16Z,19Z-docosahexaenoyl)-sn-glycero-3-phospho-N,N-dimethylethanolamine + S-adenosyl-L-homocysteine + H(+) [RHEA:70767]
  1,2-di-(9Z,12Z,15Z-octadecatrienoyl)-sn-glycero-3-phosphoethanolamine + S-adenosyl-L-methionine = 1,2-di-(9Z,12Z,15Z-octadecatrienoyl)-sn-glycero-3-phospho-N-methylethanolamine + S-adenosyl-L-homocysteine + H(+) [RHEA:70751]
  1,2-di-(9Z-octadecenoyl)-sn-glycero-3-phosphoethanolamine + S-adenosyl-L-methionine = 1,2-di-(9Z-octadecenoyl)-sn-glycero-3-phospho-N-methylethanolamine + S-adenosyl-L-homocysteine + H(+) [RHEA:70619]
  1,2-di-(9Z,12Z-octadecadienoyl)-sn-glycero-3-phosphoethanolamine + S-adenosyl-L-methionine = 1,2-di-(9Z,12Z-octadecadienoyl)-sn-glycero-3-phospho-N-methylethanolamine + S-adenosyl-L-homocysteine + H(+) [RHEA:70739]
  1,2-di-(9Z,12Z-octadecadienoyl)-sn-glycero-3-phospho-N,N-dimethylethanolamine + S-adenosyl-L-methionine = 1,2-di-(9Z,12Z-octadecadienoyl)-sn-glycero-3-phosphocholine + S-adenosyl-L-homocysteine + H(+) [RHEA:70747]
  1,2-di-(9Z,12Z,15Z-octadecatrienoyl)-sn-glycero-3-phospho-N,N-dimethylethanolamine + S-adenosyl-L-methionine = 1,2-di-(9Z,12Z,15Z-octadecatrienoyl)-sn-glycero-3-phosphocholine + S-adenosyl-L-homocysteine + H(+) [RHEA:70759]
  1,2-di-(9Z,12Z,15Z-octadecatrienoyl)-sn-glycero-3-phospho-N-methylethanolamine + S-adenosyl-L-methionine = 1,2-di-(9Z,12Z,15Z-octadecatrienoyl)-sn-glycero-3-phospho-N,N-dimethylethanolamine + S-adenosyl-L-homocysteine + H(+) [RHEA:70755]
  1,2-di-(9Z-octadecenoyl)-sn-glycero-3-phospho-N,N-dimethylethanolamine + S-adenosyl-L-methionine = 1,2-di-(9Z-octadecenoyl)-sn-glycero-3-phosphocholine + S-adenosyl-L-homocysteine + H(+) [RHEA:70623]
  1-hexadecanoyl-2-(4Z,7Z,10Z,13Z,16Z,19Z-docosahexaenoyl)-sn-glycero-3-phospho-N,N-dimethylethanolamine + S-adenosyl-L-methionine = 1-hexadecanoyl-2-(4Z,7Z,10Z,13Z,16Z,19Z-docosahexaenoyl)-sn-glycero-3-phosphocholine + S-adenosyl-L-homocysteine + H(+) [RHEA:70771]
